Pathway: Naphthalene degradation - Ureibacillus thermophilus
KEGG pathway uth00626
Organism: Ureibacillus thermophilus (Prokaryotes > Bacteria > Bacilli > Ureibacillus)
Projected from a reference pathway through KEGG orthologs, so not all of it need apply to this organism.
Class: Metabolism > Xenobiotics biodegradation and metabolism

[Reactions]
* 1-Hydroxymethylnaphthalene => 1-Naphthaldehyde. 1-Hydroxymethylnaphthalene + NAD+ <=> 1-Naphthaldehyde + NADH + H+ (R06917, EC 1.1.1.1). Catalysed by alcohol dehydrogenase, propanol-preferring: adhP (DKZ56_14430).
* (2-Naphthyl)methanol => 2-Naphthaldehyde. (2-Naphthyl)methanol + NAD+ <=> 2-Naphthaldehyde + NADH + H+ (R06927, EC 1.1.1.1). Catalysed by alcohol dehydrogenase, propanol-preferring: adhP.
